Glyoxylate cycle in Nitratireductor pacificus pht-3B

Class: Carbohydrate metabolism. Proteins placed by automatic annotation (unreviewed entries).

Sub-pathway: (S)-malate from isocitrate
Step 2 of 2: malate synthase (EC 2.3.3.9). Genes: glcB (NA2_08039, K2MB87)
  glyoxylate + acetyl-CoA + H2O = (S)-malate + CoA + H(+) [RHEA:18181]
